AGORA2 Anaerococcus hydrogenalis ACS 025 V Sch4: Pyrimidine synthesis
Organism: Anaerococcus hydrogenalis ACS 025 V Sch4
21 reactions and 24 genes.

1. Carbamoyl-Phosphate Synthase (Glutamine-Hydrolysing) (CBPS), EC 6.3.5.5
   2 ATP + L-glutamine + H2O + Bicarbonate → 2 ADP + Carbamoyl phosphate + L-glutamate + 2 H+ + phosphate  (cytosol)
   Genes: HMPREF9246_RS07385 and unknown gene

2. aspartate carbamoyltransferase (ASPCT), EC 2.1.3.2
   L-aspartate + Carbamoyl phosphate → N-Carbamoyl-L-aspartate + H+ + phosphate  (cytosol)
   Genes: (WP_004816832.1 or HMPREF9246_RS02950 or CJ192_RS07650 [WP_004817564.1]) or HMPREF9246_RS02945

3. Dihydroorotase (DHORTS), EC 3.5.2.3
   (S)-dihydroorotate + H2O ⇌ N-Carbamoyl-L-aspartate + H+  (cytosol)
   Genes: WP_004817898.1 or HMPREF9246_RS07250

4. CTP Synthase (Glutamine) (CTPS2), EC 6.3.4.2
   ATP + L-glutamine + H2O + UTP → ADP + CTP + L-glutamate + 2 H+ + phosphate  (cytosol)
   Genes: HMPREF9246_RS06520 or WP_004817959.1

5. Orotidine-5-phosphate pyrophosphate phosphoribosyltransferase (OROTPT), EC 2.4.2.10
   Orotate + 5-Phospho-alpha-D-ribose 1-diphosphate → Orotidine 5-phosphate + Diphosphate  (cytosol)
   Genes: (HMPREF9246_RS02925 or WP_004816753.1) or (HMPREF9246_RS04165 or WP_004817401.1 or WP_004817158.1)

6. Orotidine-5-Phosphate Decarboxylase (OMPDC), EC 4.1.1.23
   H+ + Orotidine 5-phosphate → CO2 + UMP  (cytosol)
   Genes: WP_004816369.1 or HMPREF9246_RS02940

7. Uridine Kinase (ATP:Uridine) (URIK1), EC 2.7.1.213, 2.7.1.48
   ATP + Uridine → ADP + H+ + UMP  (cytosol)
   Genes: HMPREF9246_RS00950 or (HMPREF9246_RS02420 or udk [WP_004816236.1])

8. cytidine kinase (dCTP:Cytidine) (URIK10), EC 2.7.1.48
   Cytidine + dCTP → CMP + dCDP + H+  (cytosol)
   Genes: HMPREF9246_RS00950

9. cytidine kinase (dUTP:Cytidine) (URIK11), EC 2.7.1.48
   Cytidine + dUTP → CMP + dUDP + H+  (cytosol)
   Genes: HMPREF9246_RS00950

10. cytidine kinase (dATP:Cytidine) (URIK12), EC 2.7.1.48
   Cytidine + dATP → CMP + dADP + H+  (cytosol)
   Genes: HMPREF9246_RS00950

11. cytidine kinase (dGTP:Cytidine) (URIK13), EC 2.7.1.48
   Cytidine + dGTP → CMP + dGDP + H+  (cytosol)
   Genes: HMPREF9246_RS00950

12. cytidine kinase (dTTP:Cytidine) (URIK14), EC 2.7.1.48
   Cytidine + dTTP → CMP + dTDP + H+  (cytosol)
   Genes: HMPREF9246_RS00950

13. uridine kinase (GTP:Uridine) (URIK2), EC 2.7.1.48
   GTP + Uridine → GDP + H+ + UMP  (cytosol)
   Genes: HMPREF9246_RS00950 or (udk [WP_004816236.1] or HMPREF9246_RS02420)

14. uridine kinase (ITP:Uridine) (URIK3), EC 2.7.1.48
   ITP(3-) + Uridine → H+ + IDP(3-) + UMP  (cytosol)
   Genes: HMPREF9246_RS00950 or (HMPREF9246_RS02420 or udk [WP_004816236.1])

15. uridine kinase (UTP:Uridine) (URIK4), EC 2.7.1.48
   Uridine + UTP → H+ + UDP + UMP  (cytosol)
   Genes: HMPREF9246_RS00950

16. uridine kinase (dCTP:Uridine) (URIK5), EC 2.7.1.48
   dCTP + Uridine → dCDP + H+ + UMP  (cytosol)
   Genes: HMPREF9246_RS00950

17. uridine kinase (dUTP:Uridine) (URIK6), EC 2.7.1.48
   dUTP + Uridine → dUDP + H+ + UMP  (cytosol)
   Genes: HMPREF9246_RS00950

18. uridine kinase (dATP:Uridine) (URIK7), EC 2.7.1.48
   dATP + Uridine → dADP + H+ + UMP  (cytosol)
   Genes: HMPREF9246_RS00950

19. uridine kinase (dGTP:Uridine) (URIK8), EC 2.7.1.48
   dGTP + Uridine → dGDP + H+ + UMP  (cytosol)
   Genes: HMPREF9246_RS00950

20. uridine kinase (dTTP:Uridine) (URIK9), EC 2.7.1.48
   dTTP + Uridine → dTDP + H+ + UMP  (cytosol)
   Genes: HMPREF9246_RS00950

21. yUMP synthetase (YUMPS), EC 4.2.1.70
   alpha-D-Ribose 5-phosphate + uracil ⇌ H2O + Pseudouridine 5-phosphate  (cytosol)
   Genes: (HMPREF9246_RS05350 and HMPREF9246_RS04285) or (unknown gene and HMPREF9246_RS03700 and HMPREF9246_RS02415 and unknown genes and HMPREF9246_RS03125)